# Amino sugar and nucleotide sugar metabolism - Peribacillus sedimenti
KEGG pathway pesi00520
Organism: Peribacillus sedimenti (Prokaryotes > Bacteria > Bacilli > Peribacillus)
Genes are placed on KEGG's reference pathway by orthology. The organism may not use every step.
Only part of this genome's gene assignments is listed here.
Class: Metabolism > Glycan biosynthesis and metabolism

## UDP-MurNAc biosynthesis, Fru-6P => UDP-MurNAc (module M00995, complete in this genome)
(1) D-Fructose 6-phosphate => D-Glucosamine 6-phosphate. L-Glutamine + D-Fructose 6-phosphate <=> L-Glutamate + D-Glucosamine 6-phosphate (R00768, EC 2.6.1.16). Catalysed by glutamine---fructose-6-phosphate transaminase (isomerizing): glmS (V1500_01015).
(2) D-Glucosamine 6-phosphate <=> alpha-D-Glucosamine 1-phosphate. Reaction R02060.
(3) alpha-D-Glucosamine 1-phosphate => N-Acetyl-alpha-D-glucosamine 1-phosphate. Acetyl-CoA + alpha-D-Glucosamine 1-phosphate <=> CoA + N-Acetyl-alpha-D-glucosamine 1-phosphate (R05332, EC 2.3.1.157). Catalysed by bifunctional UDP-N-acetylglucosamine pyrophosphorylase / glucosamine-1-phosphate N-acetyltransferase: glmU (V1500_00295).
(4) N-Acetyl-alpha-D-glucosamine 1-phosphate => UDP-N-acetyl-alpha-D-glucosamine. UTP + N-Acetyl-alpha-D-glucosamine 1-phosphate <=> Diphosphate + UDP-N-acetyl-alpha-D-glucosamine (R00416, EC 2.7.7.23). Catalysed by bifunctional UDP-N-acetylglucosamine pyrophosphorylase / glucosamine-1-phosphate N-acetyltransferase: glmU.
(5) UDP-N-acetyl-alpha-D-glucosamine => UDP-N-acetyl-3-(1-carboxyvinyl)-D-glucosamine. Phosphoenolpyruvate + UDP-N-acetyl-alpha-D-glucosamine <=> UDP-N-acetyl-3-(1-carboxyvinyl)-D-glucosamine + Orthophosphate (R00660, EC 2.5.1.7). Catalysed by UDP-N-acetylglucosamine 1-carboxyvinyltransferase: V1500_23880.
(6) UDP-N-acetyl-3-(1-carboxyvinyl)-D-glucosamine => UDP-N-acetylmuramate. UDP-N-acetylmuramate + NAD+ <=> UDP-N-acetyl-3-(1-carboxyvinyl)-D-glucosamine + NADH + H+ (R03191, EC 1.3.1.98). Catalysed by UDP-N-acetylmuramate dehydrogenase: murB (V1500_09595). Alternatively: UDP-N-acetylmuramate + NADP+ <=> UDP-N-acetyl-3-(1-carboxyvinyl)-D-glucosamine + NADPH + H+ (R03192, EC 1.3.1.98). Catalysed by UDP-N-acetylmuramate dehydrogenase: murB.

## UDP-Glc biosynthesis, Glc => UDP-Glc (module M00549, complete in this genome)
(1) alpha-D-Glucose => alpha-D-Glucose 6-phosphate. ATP + alpha-D-Glucose <=> ADP + alpha-D-Glucose 6-phosphate (R01786, EC 2.7.1.2). Catalysed by glucokinase: V1500_18970.
(2) alpha-D-Glucose 6-phosphate <=> D-Glucose 1-phosphate. Reaction R00959.
(3) D-Glucose 1-phosphate <=> UDP-glucose. UTP + D-Glucose 1-phosphate <=> Diphosphate + UDP-glucose (R00289, EC 2.7.7.9). Catalysed by UTP--glucose-1-phosphate uridylyltransferase: galU (V1500_12280), galU (V1500_21385), galU (V1500_22815), galU (V1500_24565).

## Further reactions
* alpha-D-Galactose => alpha-D-Galactose 1-phosphate. ATP + alpha-D-Galactose <=> ADP + alpha-D-Galactose 1-phosphate (R01092, EC 2.7.1.6). Catalysed by galactokinase: V1500_03730.
* UDP-glucose <=> UDP-alpha-D-galactose (R00291, EC 5.1.3.2). Catalysed by UDP-glucose 4-epimerase: galE (V1500_03735), galE (V1500_22750).
* UDP-N-acetyl-alpha-D-glucosamine <=> UDP-N-acetyl-D-mannosamine (R00420, EC 5.1.3.14). Catalysed by UDP-N-acetylglucosamine 2-epimerase (non-hydrolysing): wecB (V1500_22755), wecB (V1500_23795).
* N-Acetyl-D-glucosamine 6-phosphate => D-Glucosamine 6-phosphate. N-Acetyl-D-glucosamine 6-phosphate + H2O <=> D-Glucosamine 6-phosphate + Acetate (R02059, EC 3.5.1.25). Catalysed by N-acetylglucosamine-6-phosphate deacetylase: nagA (V1500_22230).
* N-Acetyl-D-glucosamine => N-Acetyl-D-glucosamine 6-phosphate. Protein N(pi)-phospho-L-histidine + N-Acetyl-D-glucosamine <=> Protein histidine + N-Acetyl-D-glucosamine 6-phosphate (R05199, EC 2.7.1.193). Catalysed by N-acetylglucosamine PTS system EIICBA or EIICB component: nagE (V1500_03645).
* alpha-D-Glucose 6-phosphate <=> beta-D-Fructose 6-phosphate (R02740, EC 5.3.1.9). Catalysed by glucose-6-phosphate isomerase: V1500_21430.
* alpha-D-Glucose 6-phosphate <=> D-Fructose 6-phosphate (R13199, EC 5.3.1.9). Catalysed by glucose-6-phosphate isomerase: V1500_21430.
* D-Glucose 1-phosphate <=> ADP-glucose. ATP + D-Glucose 1-phosphate <=> Diphosphate + ADP-glucose (R00948, EC 2.7.7.27). Catalysed by glucose-1-phosphate adenylyltransferase: V1500_23540.
* D-Glucose => alpha-D-Glucose 6-phosphate. Protein N(pi)-phospho-L-histidine + D-Glucose <=> Protein histidine + alpha-D-Glucose 6-phosphate (R02738, EC 2.7.1.199). Catalysed by glucose PTS system EIICBA or EIICB component: ptsG (V1500_02195).

## Modules complete in this genome
* UDP-Glc biosynthesis, Glc => UDP-Glc (M00549)
* UDP-Gal biosynthesis, Gal => UDP-Gal (M00554)
* UDP-GlcNAc biosynthesis, prokaryotes, Fru-6P => UDP-GlcNAc (M00909)
* UDP-MurNAc biosynthesis, Fru-6P => UDP-MurNAc (M00995)
